Ribosome 30S subunit in Polymorphobacter megasporae PAMC 29362

Genome GCF_018982885.2 (Alphaproteobacteria); 20 of 21 orthologous groups present.

- RpsA, Ribosomal protein S1 (COG0539): KTC28_RS06495 (WP_216709390.1, 573 aa)
- RpsC, Ribosomal protein S3 (COG0092): KTC28_RS08700 (WP_216708534.1, 234 aa)
- RpsD, Ribosomal protein S4 or related protein (COG0522): KTC28_RS00205 (WP_216709015.1, 203 aa)
- RpsE, Ribosomal protein S5 (COG0098): KTC28_RS08755 (WP_216708545.1, 235 aa)
- RpsF, Ribosomal protein S6 (COG0360): KTC28_RS11645 (WP_216710938.1, 169 aa)
- RpsG, Ribosomal protein S7 (COG0049): KTC28_RS08650 (WP_216708525.1, 156 aa)
- RpsH, Ribosomal protein S8 (COG0096): KTC28_RS08740 (WP_216708542.1, 132 aa)
- RpsI, Ribosomal protein S9 (COG0103): KTC28_RS17425 (WP_216709360.1, 171 aa)
- RpsJ, Ribosomal protein S10 (COG0051): KTC28_RS08665 (WP_216708528.1, 104 aa)
- RpsK, Ribosomal protein S11 (COG0100): KTC28_RS08785 (WP_144237783.1, 129 aa)
- RpsL, Ribosomal protein S12 (COG0048): KTC28_RS08645 (WP_174277159.1, 123 aa)
- RpsM, Ribosomal protein S13 (COG0099): KTC28_RS08780 (WP_174276970.1, 122 aa)
- RpsN, Ribosomal protein S14 (COG0199): KTC28_RS08735 (WP_216708541.1, 101 aa)
- RpsO, Ribosomal protein S15P/S13E (COG0184): KTC28_RS08100 (WP_216708430.1, 89 aa)
- RpsP, Ribosomal protein S16 (COG0228): KTC28_RS18250 (WP_216709078.1, 174 aa)
- RpsQ, Ribosomal protein S17 (COG0186): KTC28_RS08715 (WP_216708537.1, 78 aa)
- RpsR, Ribosomal protein S18 (COG0238): KTC28_RS11640 (WP_216710937.1, 74 aa)
- RpsS, Ribosomal protein S19 (COG0185): KTC28_RS08690 (WP_144237801.1, 92 aa)
- RpsT, Ribosomal protein S20 (COG0268): KTC28_RS08535 (WP_216708506.1, 87 aa)
- RpsU, Ribosomal protein S21 (COG0828): KTC28_RS00270 (WP_004208618.1, 68 aa)
Not found in this genome: RpsB (COG0052)
